Phospholipid metabolism in Streptomyces himastatinicus ATCC 53653

Class: Lipid metabolism. Proteins placed by automatic annotation (unreviewed entries).

Member: CDP-diacylglycerol--glycerol-3-phosphate 1-phosphatidyltransferase (EC 2.7.8.5). Genes: SSOG_02518 (D9W9Z0)
  a CDP-1,2-diacyl-sn-glycerol + sn-glycerol 3-phosphate = a 1,2-diacyl-sn-glycero-3-phospho-(1'-sn-glycero-3'-phosphate) + CMP + H(+) [RHEA:12593]
Other members. Genes: SSOG_01099 (D9WJF9)
